Pathway: O-Antigen repeat unit biosynthesis - Neomicrococcus aestuarii
KEGG pathway nae00542
Organism: Neomicrococcus aestuarii (Prokaryotes > Bacteria > Actinomycetota > Neomicrococcus)
Projected from a reference pathway through KEGG orthologs, so not all of it need apply to this organism.
Class: Metabolism > Glycan biosynthesis and metabolism

O-antigen is a repetitive glycan polymer synthesized as the most variable part in the lipopolysaccharide (LPS) biosynthesis (map00541). Structural diversity of O-antigen repeat units results from genetic diversity as summarized here for completely sequenced Escherichia coli genomes, many of which are for pathogenic strains.

Genes:
* BHE16_01190: undecaprenyl-phosphate alpha-N-acetylglucosaminyl 1-phosphate transferase [K02851; EC 2.7.8.33, 2.7.8.35]
